AMP biosynthesis via de novo pathway in Hujiaoplasma nucleasis

Class: Purine metabolism. Proteins placed by automatic annotation (unreviewed entries).

Sub-pathway: AMP from IMP
Step 1 of 2: adenylosuccinate synthase (EC 6.3.4.4). Genes: purA (HF295_07930, A0A7L6N737)
  IMP + L-aspartate + GTP = N(6)-(1,2-dicarboxyethyl)-AMP + GDP + phosphate + 2 H(+) [RHEA:15753]
Step 2 of 2: adenylosuccinate lyase (EC 4.3.2.2). Genes: HF295_07935 (A0A7L6N3D6)
  N(6)-(1,2-dicarboxyethyl)-AMP = fumarate + AMP [RHEA:16853]
  (2S)-2-[5-amino-1-(5-phospho-beta-D-ribosyl)imidazole-4-carboxamido]succinate = 5-amino-1-(5-phospho-beta-D-ribosyl)imidazole-4-carboxamide + fumarate [RHEA:23920]
